Organism: Rhodovulum kholense. Proteins placed by automatic annotation (unreviewed entries).

Other members. Genes: C8N38_10697 (A0A8E3AQP2)

Pathway: urate degradation (purine metabolism) in Rhodovulum kholense.
